Polypeptide chain elongation in Musa balbisiana

Class: Protein biosynthesis. Proteins placed by automatic annotation (unreviewed entries).

Other members. Genes: C4D60_Mb10t08340 (A0A4S8IVJ1), C4D60_Mb10t25210 (A0A4S8IZN7), C4D60_Mb05t04410 (A0A4S8JTL7)
